Amino Acid Metabolism in Acetohalobium arabaticum DSM 5501
Subsystem of EMBL GEMs Acetohalobium arabaticum DSM 5501, a genome-scale metabolic model of Acetohalobium arabaticum DSM 5501. It holds 9 reactions and 6 genes.
The model file names no subsystems; reactions are grouped by the subsystem or pathway that their identifiers have in BiGG, VMH, KEGG or MetaCyc, so a group may be only a fragment of its pathway.

1. Citramalate synthase
   Acetyl-CoA + H2O + Pyruvate => Coenzyme A + H+ + Citramalate  (cytosol)
   Genes: WP_041667203.1

2. Citramalate dehydratase
   Citramalate <=> H2O + Citraconate  (cytosol)

3. 3-methylmalate hydratase, EC 4.2.1.35
   H2O + Citraconate <=> D-erythro-3-Methylmalate  (cytosol)

4. 3-methylmalate dehydrogenase, EC 1.1.1
   Nicotinamide adenine dinucleotide + D-erythro-3-Methylmalate => H+ + Nicotinamide adenine dinucleotide - reduced + 2-methyl-3-oxosuccinate  (cytosol)

5. 2-methyl-3-oxosuccinate decarboxylation, EC 4.1.1.3
   H+ + 2-methyl-3-oxosuccinate => 2-Oxobutanoate + CO2  (cytosol)
   Genes: none (spontaneous)

6. Phenylacetate-CoA ligase (hydroxyphenylacetate), EC 6.2.1.-
   ATP + Coenzyme A + 4-Hydroxyphenylacetate => AMP + Diphosphate + 4 Hydroxyphenylacetyl CoA C29H42N7O18P3S  (cytosol)
   Genes: WP_013278738.1

7. Phenylacetate-CoA ligase (indoleacetate)
   ATP + Coenzyme A + Indole 3 acetate => AMP + Diphosphate + S-2-(indol-3-yl)acetyl-CoA  (cytosol)
   Genes: WP_013278738.1

8. Pyridoxal-5-phosphate synthase
   Glyceraldehyde 3-phosphate + L-Glutamine + Alpha-D-Ribose 5-phosphate => L-Glutamate + H+ + 3 H2O + Phosphate + Pyridoxal 5'-phosphate  (cytosol)
   Genes: WP_013278451.1 and WP_013278452.1

9. Ornithine transacetylase, EC 2.3.1.35
   N2-Acetyl-L-ornithine + L-Glutamate <=> N-Acetyl-L-glutamate + Ornithine  (cytosol)
   Genes: WP_013278350.1 or WP_013278502.1

Genes: WP_041667203.1, WP_013278350.1, WP_013278502.1, WP_013278738.1, WP_013278451.1, WP_013278452.1